A KEGG organism pathway
Organism: Acidithiobacillus sp. YTS05 (Prokaryotes > Bacteria > other Pseudomonadota > Acidithiobacillus)
Projected from a reference pathway through KEGG orthologs, so not all of it need apply to this organism.

Reactions:
- di-trans,poly-cis-Undecaprenyl diphosphate => di-trans,poly-cis-Undecaprenyl phosphate. di-trans,poly-cis-Undecaprenyl diphosphate + H2O <=> di-trans,poly-cis-Undecaprenyl phosphate + Orthophosphate (R05627, EC 3.6.1.27). Catalysed by undecaprenyl-diphosphatase: MQE22_09395.

This pathway is Teichoic acid biosynthesis - Acidithiobacillus sp. YTS05.
KEGG pathway aciy00552
Class: Metabolism > Glycan biosynthesis and metabolism
